Organism: Glycine max
Source: MapMan bin assignment (PLAZA 5.0)

Genes assigned to this bin (2):
- LOC100787288 (cytochrome c oxidase assembly protein COX19)
- LOC100527673 (CHCH domain-containing protein)

MapMan bin: Cellular respiration > oxidative phosphorylation > cytochrome c oxidase complex > accessory assembly components > component COX19
Identifier: 2.4.5.2.7
Parent bin: Cellular respiration > oxidative phosphorylation > cytochrome c oxidase complex > accessory assembly components
